# Cell wall organisation > hemicellulose > heteromannan > biosynthesis > mannan synthase activities

Organism: Brachypodium distachyon
Source: MapMan bin assignment (PLAZA 5.0)

Cell wall organisation > hemicellulose > heteromannan > biosynthesis > mannan synthase activities > mannan synthase (CSLA) (7):
- LOC100822242 (probable mannan synthase 2)
- LOC100833241 (probable mannan synthase 7)
- LOC100835066 (probable mannan synthase 3)
- LOC100837081 (probable mannan synthase 6)
- LOC100837699 (probable mannan synthase 11)
- LOC100843059 (glucomannan 4-beta-mannosyltransferase 1)
- LOC100843829 (probable mannan synthase 9)

Cell wall organisation > hemicellulose > heteromannan > biosynthesis > mannan synthase activities > mannan synthase (CSLD) (6):
LOC100826231 LOC100827081 LOC100833601 LOC100834026 LOC100834644 LOC100845417

Identifier: 21.2.3.1.1
Parent bin: Cell wall organisation > hemicellulose > heteromannan > biosynthesis
Child terms with annotated genes: Cell wall organisation > hemicellulose > heteromannan > biosynthesis > mannan synthase activities > mannan synthase (CSLA) (7); Cell wall organisation > hemicellulose > heteromannan > biosynthesis > mannan synthase activities > mannan synthase (CSLD) (6)
